Ribosome - Thermoanaerobacter kivui
KEGG pathway tki03010
Organism: Thermoanaerobacter kivui (Prokaryotes > Bacteria > Clostridia > Thermoanaerobacter)
Derived from the reference map by orthology, which does not show that the pathway is active here.
Class: Genetic Information Processing > Translation

## Genes
- rpsB (TKV_c13290): 30S ribosomal protein S2 [K02967]
- rpsC (TKV_c20510): 30S ribosomal protein S3 [K02982]
- rpsD (TKV_c20300): 30S ribosomal protein S4 [K02986]
- rpsE (TKV_c20400): 30S ribosomal protein S5 [K02988]
- rpsF (TKV_c24610): 30S ribosomal protein S6 [K02990]
- rpsG (TKV_c20610): 30S ribosomal protein S7 [K02992]
- rpsH (TKV_c20430): 30S ribosomal protein S8 [K02994]
- rpsI (TKV_c20220): 30S ribosomal protein S9 [K02996]
- rpsJ (TKV_c20580): 30S ribosomal protein S10 [K02946]
- rpsK (TKV_c20310): 30S ribosomal protein S11 [K02948]
- rpsL (TKV_c20620): 30S ribosomal protein S12 [K02950]
- rpsM (TKV_c20320): 30S ribosomal protein S13 [K02952]
- rpsZ (TKV_c20440): 30S ribosomal protein S14 type Z [K02954]
- rpsO (TKV_c13050): 30S ribosomal protein S15 [K02956]
- rpsP (TKV_c13770): 30S ribosomal protein S16 [K02959]
- rpsQ (TKV_c20480): 30S ribosomal protein S17 [K02961]
- rpsR (TKV_c24590): 30S ribosomal protein S18 [K02963]
- rpsS (TKV_c20530): 30S ribosomal protein S19 [K02965]
- rpsT (TKV_c09800): 30S ribosomal protein S20 [K02968]
- TKV_c09990: hypothetical protein [K02970]
- rplA (TKV_c20680): 50S ribosomal protein L1 [K02863]
- rplB (TKV_c20540): 50S ribosomal protein L2 [K02886]
- rplC (TKV_c20570): 50S ribosomal protein L3 [K02906]
- rplD (TKV_c20560): 50S ribosomal protein L4 [K02926]
- rplE (TKV_c20450): 50S ribosomal protein L5 [K02931]
- rplF (TKV_c20420): 50S ribosomal protein L6 [K02933]
- rplL (TKV_c20660): 50S ribosomal protein L7/L12 [K02935]
- rplI (TKV_c24550): 50S ribosomal protein L9 [K02939]
- rplJ (TKV_c20670): 50S ribosomal protein L10 [K02864]
- rplK (TKV_c20690): 50S ribosomal protein L11 [K02867]
- rplM (TKV_c20230): 50S ribosomal protein L13 [K02871]
- rplN (TKV_c20470): 50S ribosomal protein L14 [K02874]
- rplO (TKV_c20390): 50S ribosomal protein L15 [K02876]
- rplP (TKV_c20500): 50S ribosomal protein L16 [K02878]
- rplQ (TKV_c20280): 50S ribosomal protein L17 [K02879]
- rplR (TKV_c20410): 50S ribosomal protein L18 [K02881]
- rplS (TKV_c13730): 50S ribosomal protein L19 [K02884]
- rplT (TKV_c15870): 50S ribosomal protein L20 [K02887]
- rplU (TKV_c09260): 50S ribosomal protein L21 [K02888]
- rplV (TKV_c20520): 50S ribosomal protein L22 [K02890]
- rplW (TKV_c20550): 50S ribosomal protein L23 [K02892]
- rplX (TKV_c20460): 50S ribosomal protein L24 [K02895]
- rplY (TKV_c18110): 50S ribosomal protein L25 [K02897]
- rpmA (TKV_c09280): 50S ribosomal protein L27 [K02899]
- rpmB (TKV_c14090): 50S ribosomal protein L28 [K02902]
- TKV_c20490: ribosomal protein L29 [K02904]
- rpmE (TKV_c01450): 50S ribosomal protein L31 [K02909]
- TKV_c13940: hypothetical protein [K02911]
- TKV_c24810: hypothetical protein [K02914]
- TKV_c15880: ribosomal protein L35 [K02916]
- TKV_c20330: LSU ribosomal protein L36P [K02919]
- TKV_c20630: 50S ribosomal protein L7a [K07590]
- rrfD (TKV_c20210): 16S ribosomal RNA [K01977]
- rrsB (TKV_c16210): 5S ribosomal RNA [K01985]
- rrsA (TKV_c00820): 5S ribosomal RNA [K01985]
